1891644.4 (emmamglass/ProbioticsAndWomensHealth): Pyrimidine metabolism
Organism: Epidermidibacterium keratini
53 reactions and 67 genes.
The model file names no subsystems; reactions are grouped by the subsystem or pathway that their identifiers have in BiGG, VMH, KEGG or MetaCyc, so a group may be only a fragment of its pathway.
Identifiers like eke:EK0264_04395 are KEGG genes, often of other species, which seem to stand in for this genome's matching genes.

1. Beta-ureidopropionase (rxn33392_c), EC 3.5.1.6
   3-Ureidopropanoate + H2O + 2 H+ -> beta-Alanine + CO2 + NH3  (cytosol)
   Genes: eke:EK0264_04395 or eke:EK0264_19180

2. 3-Ureidoisobutyrate amidohydrolase (rxn15490_c), EC 3.5.1.6
   3-Ureidoisobutyrate + H2O + 2 H+ -> L-3-Amino-isobutyrate + CO2 + NH3  (cytosol)
   Genes: eke:EK0264_04395 or eke:EK0264_19180

3. 5'-Nucleotidase (Dcmp) (rxn29952_c), EC 3.1.3.-, 3.1.3.5
   dCMP + H2O -> Deoxycytidine + Phosphate  (cytosol)
   Genes: arth:C3B78_08995 or bana:BARAN1_0251 or bll:BLJ_1449 or kpl:KPaMU14_01875 or eke:EK0264_12375

4. Deoxycytidine aminohydrolase (rxn01800_c), EC 3.5.4.14, 3.5.4.5
   H2O + H+ + Deoxycytidine <-> NH3 + Deoxyuridine  (cytosol)
   Genes: eke:EK0264_15170

5. ATP:deoxyuridine 5'-phosphotransferase (rxn01518_c), EC 2.7.1.21
   ATP + Deoxyuridine <-> ADP + H+ + dUMP  (cytosol)
   Genes: eke:EK0264_18360

6. 5'-Nucleotidase (Dump) (rxn29956_c), EC 3.1.3.5
   H2O + dUMP -> Deoxyuridine + Phosphate  (cytosol)
   Genes: arth:C3B78_08995 or bana:BARAN1_0251 or bll:BLJ_1449 or kpl:KPaMU14_01875 or eke:EK0264_12375

7. deoxyuridine:orthophosphate 2-deoxy-D-ribosyltransferase (rxn01799_c), EC 2.4.2.1, 2.4.2.23, 2.4.2.3
   Phosphate + Deoxyuridine <-> deoxyribose-1-phosphate + Uracil  (cytosol)
   Genes: eke:EK0264_16900 or eke:EK0264_15175 or eke:EK0264_14660

8. UMP diphosphorylase (rxn29942_c), EC 2.4.2.9
   Uracil + PRPP -> PPi + H+ + UMP  (cytosol)
   Genes: eke:EK0264_15205 or eke:EK0264_01055

9. Rxnqt-4150 (rxn31059_c), EC 3.1.3.5
   UMP + H2O -> Uridine + Phosphate  (cytosol)
   Genes: arth:C3B78_08995 or bana:BARAN1_0251 or bll:BLJ_1449 or kpl:KPaMU14_01875 or eke:EK0264_12375

10. Cytidine Deaminase (rxn33463_c), EC 3.5.4.5
   H2O + H+ + Cytidine <-> NH3 + Uridine  (cytosol)
   Genes: eke:EK0264_15170

11. Uridine:Phosphate Alpha-D-Ribosyltransferase (rxn01366_c), EC 2.4.2.2, 2.4.2.3
   Phosphate + Uridine <-> Uracil + Ribose 1-phosphate  (cytosol)
   Genes: eke:EK0264_16900

12. 5-ribosyluracil 5-phosphate synthetase (rxn30752_c), EC 3.2.-.-, 4.2.1.70
   Uracil + ribose-5-phosphate <-> Pseudouridine 5'-phosphate + H2O  (cytosol)
   Genes: eke:EK0264_10080

13. ATP:pseudouridine 5'-phosphotransferase (rxn02375_c), EC 2.7.1.83
   Pseudouridine + ATP <-> ADP + H+ + Pseudouridine 5'-phosphate  (cytosol)
   Genes: eke:EK0264_10075

14. Uracil,Fmnh2:Oxygen Oxidoreductase (Uracil Hydroxylating, Ring-Opening) (rxn16776_c), EC 1.14.99.46
   O2 + Uracil + FMNH2 -> (2Z)-3-(carbamoylamino)prop-2-eneperoxoic acid + FMN  (cytosol)
   Genes: apra:G3A50_08470 or pla:Plav_0991 or kox:KOX_17000

15. (Z)-3-ureidoacrylate-peracid amidohydrolase (rxn16794_c), EC 3.5.1.-, 3.5.1.110
   H2O + (2Z)-3-(carbamoylamino)prop-2-eneperoxoic acid <-> (2Z)-3-aminoprop-2-eneperoxoic acid + H+ + Carbamate  (cytosol)
   Genes: eke:EK0264_06285

16. Ump Kinase (rxn32095_c), EC 2.7.4.14, 2.7.4.22, 2.7.4.4
   ATP + H+ + UMP <-> ADP + UDP  (cytosol)
   Genes: eke:EK0264_00470 or eke:EK0264_17285

17. Thymidine:Phosphate Deoxy-Alpha-D-Ribosyltransferase (rxn01146_c), EC 2.4.2.2, 2.4.2.4
   Phosphate + Thymidine <-> deoxyribose-1-phosphate + Thymine  (cytosol)
   Genes: eke:EK0264_15175

18. 5-Methylcytosine aminohydrolase (rxn01025_c), EC 3.5.4.1
   5-Methylcytosine + H2O + H+ <-> Thymine + NH3  (cytosol)
   Genes: eke:EK0264_13655 or sfa:Sfla_2548 or eke:EK0264_06405

19. 5,10-Methylenetetrahydrofolate:dUMP C-methyltransferase (rxn32556_c), EC 2.1.1.45
   5-10-Methylenetetrahydrofolate + dUMP -> Dihydrofolate + dTMP  (cytosol)
   Genes: eke:EK0264_17455

20. 5'-nucleotidase (dTMP) (rxn29955_c), EC 3.1.3.35, 3.1.3.5
   dTMP + H2O -> Thymidine + Phosphate  (cytosol)
   Genes: arth:C3B78_08995 or bana:BARAN1_0251 or bll:BLJ_1449 or kpl:KPaMU14_01875 or eke:EK0264_12375

21. ATP:thymidine 5'-phosphotransferase (rxn01143_c), EC 2.7.1.21
   Thymidine + ATP <-> dTMP + ADP + H+  (cytosol)
   Genes: eke:EK0264_18360

22. Thymidylate Kinase (rxn33672_c), EC 2.7.4.12, 2.7.4.13, 2.7.4.9
   ATP + H+ + dTMP <-> dTDP + ADP  (cytosol)
   Genes: fre:Franean1_0308 or eke:EK0264_12040 or kfl:Kfla_0587 or eke:EK0264_12045 or ahg:AHOG_01405 or erz:ER308_07000 or pvs:A1sIA79_00115

23. Dtdp Phosphotransferase (rxn32898_c), EC 2.7.4.6
   ATP + dTDP <-> ADP + TTP  (cytosol)
   Genes: eke:EK0264_03110

24. 5,10-Methylenetetrahydrofolate,Nadph:Dump C-Methyltransferase (rxn04464_c), EC 2.1.1.148
   5-10-Methylenetetrahydrofolate + dUMP + FADH2 <-> FAD + Tetrahydrofolate + dTMP  (cytosol)
   Genes: eke:EK0264_17570

25. ATP:dUMP phosphotransferase (rxn30447_c), EC 2.7.4.4, 2.7.4.9
   ATP + H+ + dUMP <-> dUDP + ADP  (cytosol)
   Genes: fre:Franean1_0308 or eke:EK0264_12040 or kfl:Kfla_0587 or eke:EK0264_12045 or ahg:AHOG_01405 or erz:ER308_07000 or pvs:A1sIA79_00115

26. 2'-Deoxyuridine 5'-diphosphate:oxidized-thioredoxin (rxn30431_c), EC 1.17.4.1
   UDP + trdrd <-> H2O + dUDP + trdox  (cytosol)
   Genes: thas:C6Y53_03775 or eke:EK0264_17755

27. Dudp Phosphotransferase (rxn33340_c), EC 2.7.4.6
   ATP + dUDP <-> ADP + dUTP  (cytosol)
   Genes: eke:EK0264_03110

28. Dutp Pyrophosphatase (rxn32257_c), EC 3.6.1.19, 3.6.1.23
   dUTP + H2O -> dUMP + PPi + 2 H+  (cytosol)
   Genes: cst:CLOST_0588 or eke:EK0264_17880 or eke:EK0264_03845 or eke:EK0264_14000

29. Dctp Deaminase (rxn32567_c), EC 3.5.4.13
   dCTP + H2O + H+ <-> NH3 + dUTP  (cytosol)
   Genes: eke:EK0264_11765

30. Thioredoxin Reductase (Nadph) (rxn32758_c), EC 1.6.4.5, 1.8.1.9
   NADPH + H+ + trdox <-> NADP + trdrd  (cytosol)
   Genes: nad:NCTC11293_04798 or eke:EK0264_09480 or psim:KR76_26690 or als:DJ013_04245 or eke:EK0264_17760 or mjd:JDM601_2244 or gfl:GRFL_2110 or fcm:BIW12_04135

31. 2'-Deoxycytidine diphosphate:oxidized-thioredoxin 2'-oxidoreductase (rxn30430_c), EC 1.17.4.1
   CDP + trdrd <-> H2O + dCDP + trdox  (cytosol)
   Genes: thas:C6Y53_03775 or eke:EK0264_17755

32. Cytidylate Kinase (rxn28376_c), EC 2.7.4.14, 2.7.4.25
   ATP + H+ + dCMP <-> dCDP + ADP  (cytosol)
   Genes: eke:EK0264_00470

33. Dcdp Phosphotransferase (rxn32308_c), EC 2.7.4.6
   ATP + dCDP <-> ADP + dCTP  (cytosol)
   Genes: eke:EK0264_03110

34. Cytidine-5'-Monophosphate Phosphohydrolase (rxn32982_c), EC 3.1.3.5, 3.1.3.91
   CMP + H2O -> Cytidine + Phosphate  (cytosol)
   Genes: arth:C3B78_08995 or bana:BARAN1_0251 or bll:BLJ_1449 or kpl:KPaMU14_01875 or eke:EK0264_12375

35. Barbiturate amidohydrolase (rxn06105_c), EC 3.5.2.1
   Malonuric acid -> Malonylurea + H2O  (cytosol)
   Genes: eke:EK0264_00860

36. P1,P4-Bis(5'-Uridyl)-Tetraphosphate Uridylohydrolase (rxn00714_c), EC 3.6.1.17
   UppppU + H2O -> UTP + H+ + UMP  (cytosol)
   Genes: mox:DAMO_2802 or lcu:PL11_006025

37. CTP synthase (rxn33242_c), EC 6.3.4.2
   UTP + H2O + ATP + L-Glutamine -> ADP + Phosphate + L-Glutamate + CTP + 2 H+  (cytosol)
   Genes: eke:EK0264_00535 or hhm:BN341_18130

38. CTP aminohydrolase (rxn00407_c), EC 3.5.4.13
   H2O + CTP + H+ <-> NH3 + UTP  (cytosol)
   Genes: eke:EK0264_11765

39. Utp:Ammonia Ligase (Adp-Forming) (rxn32058_c), EC 6.3.4.2
   ATP + NH3 + UTP -> ADP + Phosphate + CTP + 2 H+  (cytosol)
   Genes: eke:EK0264_00535 or hhm:BN341_18130

40. ATP:CDP phosphotransferase (rxn32981_c), EC 2.7.4.6
   ATP + CDP <-> ADP + CTP  (cytosol)
   Genes: eke:EK0264_03110

41. ATP:UDP phosphotransferase (rxn33550_c), EC 2.7.4.6
   ATP + UDP <-> ADP + UTP  (cytosol)
   Genes: eke:EK0264_03110

42. Cytosine aminohydrolase (rxn00717_c), EC 3.5.4.1
   Cytosine + H2O + H+ -> NH3 + Uracil  (cytosol)
   Genes: eke:EK0264_13655 or sfa:Sfla_2548 or eke:EK0264_06405

43. Cytidylate Kinase (rxn27766_c), EC 2.7.4.14, 2.7.4.25
   ATP + CMP + H+ <-> CDP + ADP  (cytosol)
   Genes: eke:EK0264_00470

44. CARBPSYN-RXN (rxn38060_c), EC 6.3.5.5
   H2O + 2 ATP + L-Glutamine + H2CO3 -> 2 ADP + Phosphate + L-Glutamate + 2 H+ + Carbamoylphosphate  (cytosol)
   Genes: eke:EK0264_01040 or eke:EK0264_01035 or haxi:HAALTHF_04080n

45. ASPCARBTRANS-RXN (rxn35448_c), EC 2.1.3.2
   L-Aspartate + Carbamoylphosphate -> Phosphate + N-Carbamoyl-L-aspartate + H+  (cytosol)
   Genes: eke:EK0264_01050

46. Dihydroorotase (rxn35449_c), EC 3.5.2.3
   H+ + N-Carbamoyl-L-aspartate <-> S-Dihydroorotate + H2O  (cytosol)
   Genes: eke:EK0264_01045 or sini:GT972_04655 or ssyi:EKG83_35930

47. (S)-dihydroorotate:quinone oxidoreductase (rxn31423_c), EC 1.3.5.2
   Chinone + S-Dihydroorotate <-> Quinol + Orotate  (cytosol)
   Genes: eke:EK0264_01030

48. OPRT (rxn38243_c), EC 2.4.2.10
   Orotidylic acid + PPi + H+ <-> Orotate + PRPP  (cytosol)
   Genes: eke:EK0264_11995

49. ODCase (rxn38244_c), EC 4.1.1.23
   H+ + Orotidylic acid -> CO2 + UMP  (cytosol)
   Genes: eke:EK0264_01025

50. Ureidoacrylate Amidohydrolase (rxn16826_c), EC 3.5.1.110
   (2Z)-3-(carbamoylamino)prop-2-enoate + H2O -> (2Z)-3-aminoprop-2-enoate + H+ + Carbamate  (cytosol)
   Genes: eke:EK0264_06285

51. R09983 (rxn16829_c), EC 3.5.1.-
   (2Z)-3-aminoprop-2-enoate + H2O + H+ <-> 3-Oxopropanoate + NH3  (cytosol)
   Genes: meta:Y590_08265

52. 3-Hydroxypropionate:Nadp+ Oxidoreductase (rxn16149_c), EC 1.1.1.-, 1.1.1.298
   Hydracrylic acid + NADP <-> NADPH + H+ + 3-Oxopropanoate  (cytosol)
   Genes: aok:A3BBH6_09350

53. Atp:2'-Deoxy-5-Hydroxymethylcytidine-5'-Diphosphate Phosphotransferase (rxn00107_c), EC 2.7.4.6
   2'-Deoxy-5-hydroxymethylcytidine-5'-diphosphate + ATP <-> 2'-Deoxy-5-hydroxymethylcytidine-5'-triphosphate + ADP  (cytosol)
   Genes: eke:EK0264_03110